293424.4 (emmamglass/bacterialvaginosis_interactions): Thiamine metabolism
Organism: uncultured Gardnerella sp.
8 reactions and 7 genes.
The model file names no subsystems; reactions are grouped by the subsystem or pathway that their identifiers have in BiGG, VMH, KEGG or MetaCyc, so a group may be only a fragment of its pathway.
Gene identifiers with a prefix, such as gvh:HMPREF9231_0569, appear to be sequence matches in KEGG and can belong to other species.

1. Thiamin Hydrolase, EC 3.5.99.2
   Toxopyrimidine + 4-Methyl-5--2-hydroxyethyl-thiazole => Thiamin + H2O  (cytosol)
   Genes: gvh:HMPREF9231_0569

2. Thiamine Pyrophosphokinase, EC 2.7.6.2
   ATP + Thiamin <=> TPP + AMP + H+  (cytosol)
   Genes: gva:HMPREF0424_0473

3. Thiamin Diphosphate Phosphohydrolase, EC 3.6.1.15
   H2O + TPP <=> Phosphate + H+ + Thiamine phosphate  (cytosol)
   Genes: psuu:Psuf_007680

4. Rxnqt-4191.D, EC 3.1.3.-, 3.1.3.100, 3.1.3.2
   Thiamine phosphate + H2O => Phosphate + H+ + Thiamin  (cytosol)
   Genes: psuu:Psuf_007680

5. Hydroxyethylthiazole Kinase, EC 2.7.1.50
   ATP + 4-Methyl-5--2-hydroxyethyl-thiazole <=> 4-Methyl-5--2-phosphoethyl-thiazole + ADP + H+  (cytosol)
   Genes: gvh:HMPREF9231_0090 or gvg:HMPREF0421_20554

6. Hydroxymethylpyrimidine Kinase (Phosphorylating), EC 2.7.1.49
   ATP + Toxopyrimidine <=> ADP + H+ + 4-Amino-5-phosphomethyl-2-methylpyrimidine  (cytosol)
   Genes: gvg:HMPREF0421_20209

7. Hydroxymethylpyrimidine Phosphokinase, EC 2.7.4.7
   4-Amino-5-phosphomethyl-2-methylpyrimidine + ATP <=> 4-Amino-2-methyl-5-diphosphomethylpyrimidine + ADP  (cytosol)
   Genes: gvg:HMPREF0421_20209

8. glycine oxidase, EC 1.4.3.19
   Glycine => Iminoglycine + 2 H+  (cytosol)
   Genes: gva:HMPREF0424_1286

Genes: gvh:HMPREF9231_0569, gvh:HMPREF9231_0090, gvg:HMPREF0421_20554, gvg:HMPREF0421_20209, gva:HMPREF0424_0473, psuu:Psuf_007680, gva:HMPREF0424_1286